Organism: Kalanchoe fedtschenkoi
Source: KfedtschenkoiCyc enzyme list, placed on PMN pathways by enzyme name (computationally predicted pathway/genome database)

Steps:
1. sucrose + UDP + H+ => UDP-α-D-glucose + β-D-fructofuranose (EC 2.4.1.13)
   enzyme: sucrose synthase, encoded by Kaladp0053s0464, Kaladp0095s0131, Kaladp0496s0010, Kaladp0472s0006, Kaladp0003s0158, Kaladp0045s0335, Kaladp0045s0291
2. UDP-α-D-glucose + diphosphate <=> α-D-glucopyranose 1-phosphate + UTP + H+ (EC 2.7.7.64, 2.7.7.9)
   no enzyme is linked to this step in the database
3. α-D-glucopyranose 1-phosphate <=> D-glucopyranose 6-phosphate (EC 5.4.2.2)
   enzyme: phosphoglucomutase, encoded by Kaladp0101s0022, Kaladp0008s0557, Kaladp0057s0141, Kaladp0064s0039, Kaladp0059s0263
4. α-D-glucose 6-phosphate <=> β-D-fructofuranose 6-phosphate (EC 5.3.1.9)
   enzyme: glucose-6-phosphate isomerase, encoded by Kaladp0089s0069, Kaladp0095s0394, Kaladp0099s0026
5. β-D-fructofuranose + ATP => H+ + β-D-fructofuranose 6-phosphate + ADP (EC 2.7.1.4)
   enzyme: fructokinase, encoded by Kaladp0053s0001, Kaladp0008s0185, Kaladp0011s0519, Kaladp0015s0156, Kaladp0040s0628, Kaladp0050s0040, Kaladp0024s0148, Kaladp0607s0009, Kaladp0046s0098, Kaladp0037s0285, Kaladp0037s0321, Kaladp0064s0085, Kaladp0045s0346, Kaladp0062s0054
   follows step 1

Genes (29): Kaladp0053s0464, Kaladp0095s0131, Kaladp0496s0010, Kaladp0472s0006, Kaladp0003s0158, Kaladp0045s0335, Kaladp0045s0291, Kaladp0101s0022, Kaladp0008s0557, Kaladp0057s0141, Kaladp0064s0039, Kaladp0059s0263, Kaladp0089s0069, Kaladp0095s0394, Kaladp0099s0026, Kaladp0053s0001, Kaladp0008s0185, Kaladp0011s0519, Kaladp0015s0156, Kaladp0040s0628, Kaladp0050s0040, Kaladp0024s0148, Kaladp0607s0009, Kaladp0046s0098, Kaladp0037s0285, Kaladp0037s0321, Kaladp0064s0085, Kaladp0045s0346, Kaladp0062s0054

This is the pathway sucrose degradation II (sucrose synthase)

Identifier: PWY-3801
Pathway class: Sucrose Degradation
Linked pathways: β-D-fructofuranose 6-phosphate -> glycolysis II (from fructose 6-phosphate)
Expected taxonomic range: Cyanobacteriota; Viridiplantae
Evidence in the reference record: experimental

Summary (from the reference record of this pathway):
Oxygen deprivation is a primary stress in plants subjected to flooding. Under low oxygen tensions, plants modify several aspects of their metabolism, in particular by shifting from respiratory to fermentative energy production. Increased activity of the ethanol fermentation pathway from pyruvate allows reoxidation of NADH produced in glycolysis, thus enabling the plant to generate ATP independent of oxidative phosphorylation [PMID 11787018]. Anaerobic treatment of maize seedling was shown to drastically alter the profile of total protein synthesis. In an anaerobic environment 20 proteins, which account for more than 70% of the total translation, are selectively synthesized [PMID 7418006]. Most of the anaerobic proteins identified were found to be enzymes of glycolysis or sugar-phosphate metabolism: sucrose synthase, aldolase, pyruvate decarboxylase, enolase, glucose-6-phosphate isomerase, glyceraldehyde-3-phosphate dehydrogenase, alcohol dehydrogenase [PMID 12509333]. Under anaerobic conditions, sucrose is mobilized from several other pathways to enter glycolysis via its conversion to glucose and fructose. Whereas in an aerobic environment the end-product of glycolysis: pyruvate, is metabolized into acetyl-CoA and carbon dioxide, under anaerobic conditions, pyruvate is metabolized to form either lactate or ethanol. Evidence suggests that the reduction of pyruvate to lactate by lactate dehydrogenase is a minor pathway. Indeed, the lowering of pH concomitant to lactate accumulation is likely to switch off lactate production whilst activating pyruvate decarboxylase involved in the conversion of pyruvate to acetaldehyde, in turn metabolized to ethanol by alcohol dehydrogenase.
